Erythritol degradation in Glycocaulis alkaliphilus

Class: Carbohydrate metabolism. Proteins placed by automatic annotation (unreviewed entries).

Member: L-erythrulose-1-phosphate isomerase (EC 5.3.1.33). Genes: tpiA (X907_1751, A0A3T0EAG9)
  L-erythrulose 1-phosphate = D-erythrulose 4-phosphate [RHEA:49588]
